Pathway: Cysteine and methionine metabolism - Sediminicoccus rosea
KEGG pathway srf00270
Organism: Sediminicoccus rosea (Prokaryotes > Bacteria > Alphaproteobacteria > Sediminicoccus)
Genes are placed on KEGG's reference pathway by orthology. The organism may not use every step.
Class: Metabolism > Amino acid metabolism

Cysteine and methionine are sulfur-containing amino acids. Cysteine is synthesized from serine through different pathways in different organism groups. In bacteria and plants, cysteine is converted from serine (via acetylserine) by transfer of hydrogen sulfide. In animals, methionine-derived homocysteine is used as sulfur source and its condensation product with serine (cystathionine) is converted to cysteine. Cysteine is metabolized to pyruvate in multiple routes. Methionine is an essential amino acid, which animals cannot synthesize. In bacteria and plants, methionine is synthesized from aspartate. S-Adenosylmethionine (SAM), synthesized from methionine and ATP, is a methyl group donor in many important transfer reactions including DNA methylation for regulation of gene expression. SAM may also be used to regenerate methionine in the methionine salvage pathway.

Cysteine biosynthesis, serine => cysteine (module M00021, complete in this genome):
1. L-Serine <=> O-Acetyl-L-serine. L-Serine + Acetyl-CoA <=> O-Acetyl-L-serine + CoA (R00586, EC 2.3.1.30). Catalysed by serine O-acetyltransferase: cysE (LHU95_07490), LHU95_21240.
2. O-Acetyl-L-serine + Hydrogen sulfide => L-Cysteine. O-Acetyl-L-serine + Hydrogen sulfide <=> L-Cysteine + Acetate (R00897, EC 2.5.1.47). Catalysed by cysteine synthase: LHU95_07485, cysK (LHU95_19420).

Methionine salvage pathway (module M00034, partly present):
1. L-Methionine => S-Adenosyl-L-methionine. Orthophosphate + Diphosphate + S-Adenosyl-L-methionine <=> ATP + L-Methionine + H2O (R00177, EC 2.5.1.6). Catalysed by S-adenosylmethionine synthetase: metK (LHU95_21000).
2. S-Adenosyl-L-methionine => S-Adenosylmethioninamine. S-Adenosyl-L-methionine + H+ <=> S-Adenosylmethioninamine + CO2 (R00178, EC 4.1.1.50). Catalysed by S-adenosylmethionine decarboxylase: speD (LHU95_11775).
3. S-Adenosylmethioninamine => 5'-Methylthioadenosine. S-Adenosylmethioninamine + Putrescine <=> 5'-Methylthioadenosine + Spermidine (R01920, EC 2.5.1.16). Catalysed by spermidine synthase: speE (LHU95_11780).
4. 5'-Methylthioadenosine => 5-Methylthio-D-ribose. Reaction R01401. No gene is listed for this step.
5. 5-Methylthio-D-ribose => S-Methyl-5-thio-D-ribose 1-phosphate. Reaction R04143. No gene is listed for this step.
* Alternative to steps 4-5: 5'-Methylthioadenosine => S-Methyl-5-thio-D-ribose 1-phosphate. 5'-Methylthioadenosine + Orthophosphate <=> Adenine + S-Methyl-5-thio-D-ribose 1-phosphate (R01402, EC 2.4.2.28). Catalysed by 5'-methylthioadenosine phosphorylase: LHU95_08970; purine-nucleoside/S-methyl-5'-thioadenosine phosphorylase / adenosine deaminase: pgeF (LHU95_11425).
6. S-Methyl-5-thio-D-ribose 1-phosphate <=> S-Methyl-5-thio-D-ribulose 1-phosphate (R04420, EC 5.3.1.23). Catalysed by methylthioribose-1-phosphate isomerase: mtnA (LHU95_21740).
7. S-Methyl-5-thio-D-ribulose 1-phosphate => 2,3-Diketo-5-methylthiopentyl-1-phosphate. S-Methyl-5-thio-D-ribulose 1-phosphate <=> 2,3-Diketo-5-methylthiopentyl-1-phosphate + H2O (R07392, EC 4.2.1.109). Catalysed by methylthioribulose-1-phosphate dehydratase: LHU95_19860.
8. 2,3-Diketo-5-methylthiopentyl-1-phosphate => 2-Hydroxy-3-keto-5-methylthiopentenyl-1-phosphate. Reaction R07393. No gene is listed for this step.
9. 2-Hydroxy-3-keto-5-methylthiopentenyl-1-phosphate => 1,2-Dihydroxy-5-(methylthio)pent-1-en-3-one. Reaction R07394. No gene is listed for this step.
* Alternative to steps 8-9: 2,3-Diketo-5-methylthiopentyl-1-phosphate => 1,2-Dihydroxy-5-(methylthio)pent-1-en-3-one. 2,3-Diketo-5-methylthiopentyl-1-phosphate + H2O <=> 1,2-Dihydroxy-5-(methylthio)pent-1-en-3-one + Orthophosphate (R07395, EC 3.1.3.77). Catalysed by enolase-phosphatase E1: mtnC (LHU95_19850).
10. 1,2-Dihydroxy-5-(methylthio)pent-1-en-3-one => 4-Methylthio-2-oxobutanoic acid. 1,2-Dihydroxy-5-(methylthio)pent-1-en-3-one + Oxygen <=> 4-Methylthio-2-oxobutanoic acid + Formate (R07364, EC 1.13.11.54). Catalysed by 1,2-dihydroxy-3-keto-5-methylthiopentene dioxygenase: LHU95_19855.
11. 4-Methylthio-2-oxobutanoic acid => L-Methionine. Reaction R07396 or R12507. No gene is listed for this step.

Methionine biosynthesis, aspartate => homoserine => methionine (module M00017, partly present):
1. L-Aspartate => 4-Phospho-L-aspartate. ATP + L-Aspartate <=> ADP + 4-Phospho-L-aspartate (R00480, EC 2.7.2.4). Catalysed by aspartate kinase: LHU95_08945.
2. 4-Phospho-L-aspartate => L-Aspartate 4-semialdehyde. L-Aspartate 4-semialdehyde + Orthophosphate + NADP+ <=> 4-Phospho-L-aspartate + NADPH + H+ (R02291, EC 1.2.1.11). Catalysed by aspartate-semialdehyde dehydrogenase: LHU95_20560, LHU95_22315.
3. L-Aspartate 4-semialdehyde <=> L-Homoserine. L-Homoserine + NAD+ <=> L-Aspartate 4-semialdehyde + NADH + H+ (R01773, EC 1.1.1.3). Catalysed by homoserine dehydrogenase: LHU95_07820. Alternatively: L-Homoserine + NADP+ <=> L-Aspartate 4-semialdehyde + NADPH + H+ (R01775, EC 1.1.1.3). Catalysed by homoserine dehydrogenase: LHU95_07820.
4. L-Homoserine <=> O-Succinyl-L-homoserine. Succinyl-CoA + L-Homoserine <=> CoA + O-Succinyl-L-homoserine (R01777, EC 2.3.1.46). Catalysed by homoserine O-acetyltransferase/O-succinyltransferase: LHU95_08145, LHU95_22745.
5. O-Succinyl-L-homoserine => L-Cystathionine. Reaction R03260. No gene is listed for this step.
6. From the product of step 3: L-Homoserine => O-Phospho-L-homoserine. Reaction R01771. No gene is listed for this step.
7. O-Phospho-L-homoserine => L-Cystathionine. Reaction R13363. No gene is listed for this step.
8. L-Cystathionine => L-Homocysteine. L-Cystathionine + H2O <=> L-Homocysteine + Ammonia + Pyruvate (R01286, EC 4.4.1.13). Catalysed by cysteine-S-conjugate beta-lyase: metC (LHU95_14785).
9. L-Homocysteine => L-Methionine. 5-Methyltetrahydrofolate + L-Homocysteine <=> Tetrahydrofolate + L-Methionine (R00946, EC 2.1.1.13). Catalysed by 5-methyltetrahydrofolate--homocysteine methyltransferase: metH (LHU95_02005). Alternatively: 5-Methyltetrahydropteroyltri-L-glutamate + L-Homocysteine <=> Tetrahydropteroyltri-L-glutamate + L-Methionine (R04405, EC 2.1.1.14). Catalysed by 5-methyltetrahydropteroyltriglutamate--homocysteine methyltransferase: metE (LHU95_03955), LHU95_05940.

Further reactions:
* S-Adenosyl-L-homocysteine => L-Homocysteine. S-Adenosyl-L-homocysteine + H2O <=> Adenosine + L-Homocysteine (R00192, EC 3.13.2.1). Catalysed by adenosylhomocysteinase: ahcY (LHU95_23080).
* Methanethiol => L-Methionine. O-Acetyl-L-homoserine + Methanethiol <=> L-Methionine + Acetate (R00651, EC 2.5.1.49). Catalysed by O-acetylhomoserine (thiol)-lyase: LHU95_12885.
* 5'-Methylthioadenosine => 5'-S-Methyl-5'-thioinosine. 5'-Methylthioadenosine + H2O <=> 5'-S-Methyl-5'-thioinosine + Ammonia (R09660, EC 3.5.4.31). Catalysed by 5-methylthioadenosine/S-adenosylhomocysteine deaminase: LHU95_04570, LHU95_15815.
* 1,2-Dihydroxy-5-(methylthio)pent-1-en-3-one => 3-(Methylthio)propanoate. 1,2-Dihydroxy-5-(methylthio)pent-1-en-3-one + Oxygen <=> 3-(Methylthio)propanoate + Formate + CO (R07363, EC 1.13.11.53). Catalysed by 1,2-dihydroxy-3-keto-5-methylthiopentene dioxygenase: LHU95_19855.
* S-Inosyl-L-homocysteine => S-Adenosyl-L-homocysteine. S-Adenosyl-L-homocysteine + H2O <=> S-Inosyl-L-homocysteine + Ammonia (R00193, EC 3.5.4.28). Catalysed by 5-methylthioadenosine/S-adenosylhomocysteine deaminase: LHU95_04570, LHU95_15815.
* L-Homoserine => O-Acetyl-L-homoserine. Acetyl-CoA + L-Homoserine <=> CoA + O-Acetyl-L-homoserine (R01776, EC 2.3.1.31). Catalysed by homoserine O-acetyltransferase/O-succinyltransferase: LHU95_08145, LHU95_22745.
* O-Acetyl-L-homoserine => L-Homocysteine. O-Acetyl-L-homoserine + Hydrogen sulfide <=> L-Homocysteine + Acetate (R01287, EC 2.5.1.49). Catalysed by O-acetylhomoserine (thiol)-lyase: LHU95_12885.
* O-Acetyl-L-homoserine => L-Homocysteine. O-Acetyl-L-homoserine + Thiosulfate + Thioredoxin + H+ <=> L-Homocysteine + Sulfite + Thioredoxin disulfide + Acetate (R02026). Catalysed by O-acetylhomoserine (thiol)-lyase: LHU95_12885.
* 2-Oxobutanoate <=> (S)-2-Aminobutanoate. (S)-2-Aminobutanoate + 2-Oxoglutarate <=> 2-Oxobutanoate + L-Glutamate (R10991, EC 2.6.1.42). Catalysed by branched-chain amino acid aminotransferase: LHU95_18185, LHU95_23305.
* (S)-2-Aminobutanoate => gamma-L-Glutamyl-L-2-aminobutyrate. ATP + L-Glutamate + (S)-2-Aminobutanoate <=> ADP + Orthophosphate + gamma-L-Glutamyl-L-2-aminobutyrate (R10993, EC 6.3.2.2). Catalysed by glutamate---cysteine ligase: LHU95_12005.
* O-Succinyl-L-homoserine => L-Homocysteine. O-Succinyl-L-homoserine + Hydrogen sulfide <=> L-Homocysteine + Succinate (R01288, EC 2.5.1.-). Catalysed by O-succinylhomoserine sulfhydrylase: metZ (LHU95_22330).
* L-Cysteine <=> Pyruvate. L-Cysteine + H2O <=> Hydrogen sulfide + Pyruvate + Ammonia (R00782, EC 4.4.1.13). Catalysed by cysteine-S-conjugate beta-lyase: metC.
* 3-Sulfino-L-alanine => 3-Sulfinylpyruvate. 3-Sulfino-L-alanine + 2-Oxoglutarate <=> 3-Sulfinylpyruvate + L-Glutamate (R02619, EC 2.6.1.1). Catalysed by aspartate aminotransferase: LHU95_13650, LHU95_18285.
* Mercaptopyruvate => Pyruvate. Mercaptopyruvate + Thioredoxin <=> Hydrogen sulfide + Pyruvate + Thioredoxin disulfide (R03105, EC 2.8.1.2). Catalysed by thiosulfate/3-mercaptopyruvate sulfurtransferase: LHU95_14780.
* L-Cysteine <=> Mercaptopyruvate. L-Cysteine + 2-Oxoglutarate <=> Mercaptopyruvate + Glutamate (R00896, EC 2.6.1.1). Catalysed by aspartate aminotransferase: LHU95_13650, LHU95_18285.
* L-Cysteate <=> 3-Sulfopyruvate. L-Cysteate + 2-Oxoglutarate <=> 3-Sulfopyruvate + L-Glutamate (R02433, EC 2.6.1.1). Catalysed by aspartate aminotransferase: LHU95_13650, LHU95_18285.
* L-Cystine => Thiocysteine. L-Cystine + H2O <=> Pyruvate + Ammonia + Thiocysteine (R02408, EC 4.4.1.13). Catalysed by cysteine-S-conjugate beta-lyase: metC.
* O-Phospho-L-serine <=> 3-Phosphonooxypyruvate. O-Phospho-L-serine + 2-Oxoglutarate <=> 3-Phosphonooxypyruvate + L-Glutamate (R04173, EC 2.6.1.52). Catalysed by phosphoserine aminotransferase: LHU95_16435.
* 3-Phosphonooxypyruvate <=> 3-Phospho-D-glycerate. 3-Phospho-D-glycerate + NAD+ <=> 3-Phosphonooxypyruvate + NADH + H+ (R01513, EC 1.1.1.95). Catalysed by D-3-phosphoglycerate dehydrogenase / 2-oxoglutarate reductase: LHU95_04410, LHU95_11920, serA (LHU95_16175), LHU95_18035, LHU95_21130.
* O-Phospho-L-serine => L-Cysteine. O-Phospho-L-serine + Hydrogen sulfide <=> L-Cysteine + Orthophosphate (R07274, EC 2.5.1.47). Catalysed by cysteine synthase: LHU95_07485, cysK.
* (2R)-3-Sulfolactate <=> 3-Sulfopyruvate. (2R)-3-Sulfolactate + NAD+ <=> 3-Sulfopyruvate + NADH + H+ (R07136, EC 1.1.1.37). Catalysed by malate dehydrogenase: mdh (LHU95_20505).
* (2R)-3-Sulfolactate <=> 3-Sulfopyruvate. (2R)-3-Sulfolactate + NADP+ <=> 3-Sulfopyruvate + NADPH + H+ (R07137, EC 1.1.1.338). Catalysed by (2R)-3-sulfolactate dehydrogenase (NADP+): LHU95_02160.
* (2R)-3-Sulfolactate => HSO3- + Pyruvate. (2R)-3-Sulfolactate <=> Pyruvate + HSO3- (R07633, EC 4.4.1.24). Catalysed by (2R)-sulfolactate sulfo-lyase subunit alpha: LHU95_23315; (2R)-sulfolactate sulfo-lyase subunit beta: LHU95_23320.

Compounds on the reference map, across all species:
S-Adenosyl-L-methionine; S-Adenosyl-L-homocysteine; Pyruvate; L-Alanine; L-Aspartate; Glutathione; Sulfate; L-Serine; L-Methionine; Sulfite; L-Cysteine; 2-Oxobutanoate; L-Homocysteine; 5'-Methylthioadenosine; 3-Phospho-D-glycerate; L-Homoserine; Hydrogen sulfide; Methanethiol; L-Aspartate 4-semialdehyde; L-Cystine; L-Cysteate; 3-Sulfino-L-alanine; D-Cysteine; Mercaptopyruvate; O-Acetyl-L-serine; O-Phospho-L-serine; O-Acetyl-L-homoserine; O-Succinyl-L-homoserine; S-Adenosylmethioninamine; 4-Methylthio-2-oxobutanoic acid; 1-Aminocyclopropane-1-carboxylate; L-Homocystine; Thiocysteine; Dehydroalanine; L-Cystathionine; (S)-2-Aminobutanoate; L-Methionine S-oxide; 4-Phospho-L-aspartate; 5-Methylthio-D-ribose; N-Formylmethionine; 3-Phosphonooxypyruvate; S-Inosyl-L-homocysteine; S-Ribosyl-L-homocysteine; S-Methyl-5-thio-D-ribose 1-phosphate; S-Methyl-5-thio-D-ribulose 1-phosphate; Nicotianamine; Aminoacyl-L-methionine; S-Glutathionyl-L-cysteine; 3-Sulfinylpyruvate; 3-Sulfopyruvate; 3-Mercaptolactate; S-Sulfo-L-cysteine; Ethylene; 3-(Methylthio)propanoate; Sulfur dioxide; 1-Deoxy-D-xylulose 5-phosphate; HSO3-; (S)-3-Sulfolactate; (2R)-3-Sulfolactate; 1,2-Dihydroxy-5-(methylthio)pent-1-en-3-one; 2,3-Diketo-5-methylthiopentyl-1-phosphate; 2-Hydroxy-3-keto-5-methylthiopentenyl-1-phosphate; N-Acyl-L-homoserine lactone; 5'-S-Methyl-5'-thioinosine; gamma-L-Glutamyl-L-2-aminobutyrate; Ophthalmate; S-Methyl-1-thio-D-xylulose 5-phosphate

Modules complete in this genome:
* Cysteine biosynthesis, serine => cysteine (M00021)

Related pathways:
* Glycolysis / Gluconeogenesis; Alanine, aspartate and glutamate metabolism; Glycine, serine and threonine metabolism; Valine, leucine and isoleucine biosynthesis; Taurine and hypotaurine metabolism; Glutathione metabolism; Pyruvate metabolism; Propanoate metabolism; Pantothenate and CoA biosynthesis; Terpenoid backbone biosynthesis; Sulfur metabolism
